# Protein export - Bacillus rossius redtenbacheri
KEGG pathway bror03060
Organism: Bacillus rossius redtenbacheri (Eukaryotes > Animals > Insects > other Insecta)
The steps and any description are KEGG's general ones. This genome's genes are matched to them by orthology.
Class: Genetic Information Processing > Folding, sorting and degradation

[Genes]
134533021: ATPase ASNA1 homolog [K01551; EC 7.3.2.7, 7.3.-.-]
Srp14 (134535870): signal recognition particle subunit SRP14 [K03104]
Srp19 (134527676): signal recognition particle subunit SRP19 [K03105]
Srp54k (134537482): signal recognition particle subunit SRP54 [K03106; EC 3.6.5.4]
Srp68 (134535441): signal recognition particle subunit SRP68 [K03107]
Srp72 (134530376): signal recognition particle subunit SRP72 [K03108]
Srp9 (134542168): signal recognition particle subunit SRP9 [K03109]
OXA1L (134536803): YidC/Oxa1 family membrane protein insertase [K03217]
Sec61beta (134534378): protein transport protein Sec61 subunit beta [K09481]
Hsc70-3 (134537840): endoplasmic reticulum chaperone BiP [K09490; EC 5.6.1.10]
Sec63 (134529711): translocation protein SEC63 [K09540]
134537080: mitochondrial inner membrane protease subunit 1 [K09647; EC 3.4.21.-]
Sec61alpha (134535099): protein transport protein Sec61 subunit alpha [K10956]
SrpRbeta (134538756): signal recognition particle receptor subunit beta [K12272]
Trp1 (134534072): translocation protein SEC62 [K12275]
Spase25 (134546352): signal peptidase complex subunit 2 [K12947; EC 3.4.-.-]
Spase22-23 (134536580): signal peptidase complex subunit 3 [K12948; EC 3.4.-.-]
twr (134533195): signal peptidase complex catalytic subunit SEC11A [K13280; EC 3.4.21.89]
SrpRalpha (134535170): signal recognition particle receptor subunit alpha [K13431]
134529649: small glutamine-rich tetratricopeptide repeat-containing protein alpha [K16365]
134535431: Golgi to ER traffic protein 4 homolog [K23387]
134533207: ubiquitin-like protein 4A [K23388]
134538295: SRP-independent targeting protein 2 [K27164]
